Organism: Chenopodium quinoa
Source: MapMan bin assignment (PLAZA 5.0)

Genes assigned to this bin (2):
- AUR62010165
- LOC110681771 (bifunctional riboflavin biosynthesis protein RIBA 1, chloroplastic-like)

MapMan bin: Coenzyme metabolism > FMN/FAD biosynthesis > bifunctional GTP cyclohydrolase II (RibA) and DHBP synthase (RibB)
Identifier: 7.10.3
Parent bin: Coenzyme metabolism > FMN/FAD biosynthesis
